One subsystem of EMBL GEMs Staphylococcus auricularis DSM 20609, a genome-scale metabolic model of Staphylococcus auricularis DSM 20609: 13 reactions and 7 genes.
The model file names no subsystems; reactions are grouped by the subsystem or pathway that their identifiers have in BiGG, VMH, KEGG or MetaCyc, so a group may be only a fragment of its pathway.

reaction | equation | compartment | EC | gene rule | PMID
2-aceto-2-hydroxybutanoate synthase | 2-Oxobutanoate + H+ + Pyruvate → (S)-2-Aceto-2-hydroxybutanoate + CO2 | cytosol | 2.2.1.6 | - | -
Ketol-acid reductoisomerase (2-Acetolactate) | (S)-2-Aceto-2-hydroxybutanoate + H+ + NADPH ⇌ (R)-2,3-Dihydroxy-3-methylpentanoate + NADP+ | cytosol | 1.1.1.86 | ilvC [WP_059107637_1] | -
Dihydroxy-acid dehydratase (2,3-dihydroxy-3-methylpentanoate) | (R)-2,3-Dihydroxy-3-methylpentanoate → (S)-3-Methyl-2-oxopentanoate + H2O | cytosol | 4.2.1.9 | ilvD [WP_059107640_1] | -
Isoleucine transaminase | 2-Oxoglutarate + L-Isoleucine ⇌ (S)-3-Methyl-2-oxopentanoate + L-Glutamate | cytosol | 2.6.1.42 | I6G39_RS01850 [WP_059107373_1] | -
Leucine transaminase | 2-Oxoglutarate + L-Leucine ⇌ 4-Methyl-2-oxopentanoate + L-Glutamate | cytosol | 2.6.1.67 | I6G39_RS01850 [WP_059107373_1] | -
Valine transaminase | 2-Oxoglutarate + L-Valine ⇌ 3-Methyl-2-oxobutanoate + L-Glutamate | cytosol | 2.6.1.6 | I6G39_RS01850 [WP_059107373_1] | -
2-isopropylmalate synthase | 3-Methyl-2-oxobutanoate + Acetyl-CoA + H2O → 3-Carboxy-3-hydroxy-4-methylpentanoate + CoA + H+ | cytosol | 2.3.3.13 | I6G39_RS03710 [WP_059107636_1] | -
2-isopropylmalate hydratase | 2-Isopropylmaleate + H2O ⇌ 3-Carboxy-3-hydroxy-4-methylpentanoate | cytosol | 4.2.1.33 | leuD [WP_059107633_1] and leuC [WP_059107634_1] | -
Acetolactate synthase | H+ + 2 Pyruvate → (S)-2-Acetolactate + CO2 | cytosol | 2.2.1.6 | - | -
Dihydroxy-acid dehydratase (2,3-dihydroxy-3-methylbutanoate) | (R)-2,3-Dihydroxy-3-methylbutanoate → 3-Methyl-2-oxobutanoate + H2O | cytosol | 4.2.1.9 | ilvD [WP_059107640_1] | -
3-isopropylmalate dehydrogenase | 3-Carboxy-2-hydroxy-4-methylpentanoate + NAD+ → 3-Carboxy-4-methyl-2-oxopentanoate + H+ + NADH | cytosol | 1.1.1.85 | leuB [WP_059107635_1] | -
2-Oxo-4-methyl-3-carboxypentanoate decarboxylation | 3-Carboxy-4-methyl-2-oxopentanoate + H+ → 4-Methyl-2-oxopentanoate + CO2 | cytosol | 1.1.1.85 | leuB [WP_059107635_1] (can also be spontaneous) | -
3-isopropylmalate dehydratase | 3-Carboxy-2-hydroxy-4-methylpentanoate ⇌ 2-Isopropylmaleate + H2O | cytosol | 4.2.1.33 | leuD [WP_059107633_1] and leuC [WP_059107634_1] | -

Genes: ilvD, I6G39_RS01850, leuB, leuD, leuC, I6G39_RS03710, ilvC

Subsystem: Valine, leucine, and isoleucine metabolism